Organism: Salegentibacter flavus. Proteins placed by automatic annotation (unreviewed entries).

Member: glutathione gamma-glutamate hydrolase (EC 3.4.19.13); gamma-glutamyltransferase (EC 2.3.2.2). Genes: SAMN05660413_02424 (A0A1I5BJM5)
  glutathione + H2O = L-cysteinylglycine + L-glutamate [RHEA:28807]
  an S-substituted glutathione + H2O = an S-substituted L-cysteinylglycine + L-glutamate [RHEA:59468]
  an N-terminal (5-L-glutamyl)-[peptide] + an alpha-amino acid = 5-L-glutamyl amino acid + an N-terminal L-alpha-aminoacyl-[peptide] [RHEA:23904]

Pathway: glutathione metabolism (sulfur metabolism) in Salegentibacter flavus.
